# A6J803
Organism: Rattus norvegicus (translated from human by orthology)
Identifier: A6J803

Regulation collected from pathway and interaction resources:
1. Signalling regulators without a cited paper, each inhibits A6J803: Mcc [KEGG]
2. Binding partners, no direction known: Smpdl3a [HPRD, SPIKE; PMID 12442002, 16189514]